One subsystem of EMBL GEMs Hymenobacter coccineus CCM 8649, a genome-scale metabolic model of Hymenobacter coccineus CCM 8649: 3 reactions and 3 genes.
The model file names no subsystems; reactions are grouped by the subsystem or pathway that their identifiers have in BiGG, VMH, KEGG or MetaCyc, so a group may be only a fragment of its pathway.

1. Alpha-N-arabinofuranosidase
   2 H2O + Alpha-L-Arabinan (3 subunits) -> 3 L-Arabinose  (extracellular space)
   Genes: WP_070746069.1

2. Ribitol transport in via proton symporter
   H+ [extracellular space] + Ribitol [extracellular space] -> H+ [cytosol] + Ribitol [cytosol]

3. Ribitol dehydrogenase, EC 1.1.1.56
   NAD+ + Ribitol <-> H+ + NADH + D-Ribulose  (cytosol)
   Genes: WP_070743408.1 or WP_070744009.1

Genes: WP_070746069.1, WP_070743408.1, WP_070744009.1

Subsystem: Pentose and glucuronate interconversions